One subsystem of AGORA2 Staphylococcus arlettae CVD059, a genome-scale metabolic model of Staphylococcus arlettae CVD059, version 2.01: 13 reactions and 9 genes.

- dCMP + H2O + H+ → dUMP + Ammonium in the cytosol. dCMP deaminase irreversible, encoded by g.25560.CDS.1191.
- dCTP + 2 H2O → dUMP + Ammonium + Diphosphate in the cytosol. dCTP aminohydrolase (dUMP-forming), encoded by g.25560.CDS.1726.
- Deoxycytidine + H2O + H+ → Deoxyuridine + Ammonium in the cytosol. Deoxycytidine Deaminase (EC 3.5.4.5), encoded by g.25560.CDS.1726 or g.25560.CDS.2368.
- 5,6-dihydrouracil + H2O → N-carbamoyl-beta-alaninate + H+ in the cytosol. Dihydropyrimidinase (5, 6-Dihydrouracil) (EC 3.5.2.2), encoded by g.25560.CDS.593.
- N-carbamoyl-beta-alaninate + H2O + 2 H+ → beta-alanine + CO2 + Ammonium in the cytosol. B-Ureidopropionase (EC 3.5.1.6), encoded by g.25560.CDS.1020.
- dUTP + H2O → dUMP + H+ + Diphosphate in the cytosol. DUTP Diphosphatase (EC 3.6.1.-, 3.6.1.23, 3.6.1.9), encoded by g.25560.CDS.345.
- 5,6-dihydrouracil + NAD+ → H+ + NADH + uracil in the cytosol. 5, 6-Dihydrouracil:NAD+ Oxidoreductase (EC 1.3.1.1), encoded by g.25560.CDS.2489.
- phosphate + Uridine ⇌ alpha-D-Ribose 1-phosphate + uracil in the cytosol. Pyrimidine-Nucleoside Phosphorylase (Uracil) (EC 2.4.2.2, 2.4.2.3), encoded by g.25560.CDS.1187 or g.25560.CDS.1611.
- cytosine + alpha-D-Ribose 1-phosphate ⇌ Cytidine + phosphate in the cytosol. pyrimidine nucleoside phosphorylase cytosine (EC 2.4.2.2), encoded by g.25560.CDS.1611 or g.25560.CDS.1187.
- Cytidine + H2O + H+ → Ammonium + Uridine in the cytosol. Cytidine Deaminase (EC 3.5.4.5), encoded by g.25560.CDS.1726 or g.25560.CDS.2368.
- H+ + NADH + Thymine → 5,6-dihydrothymine + NAD+ in the cytosol. 5, 6-Dihydrothymine:NAD+ Oxidoreductase (EC 1.3.1.1), encoded by g.25560.CDS.2489.
- 5,6-dihydrothymine + H2O → 3-Ureidoisobutyrate + H+ in the cytosol. Dihydropyrimidinase (Dihydrothymine) (EC 3.5.2.2), encoded by g.25560.CDS.593.
- 3-Ureidoisobutyrate + H2O + 2 H+ → D-3-Amino-isobutanoate + CO2 + Ammonium in the cytosol. Beta-Ureidopropionase (D-3-Amino-Isobutanoate Forming), encoded by g.25560.CDS.1020.

Genes: g.25560.CDS.1020, g.25560.CDS.1726, g.25560.CDS.2368, g.25560.CDS.1191, g.25560.CDS.593, g.25560.CDS.345, g.25560.CDS.1611, g.25560.CDS.1187, g.25560.CDS.2489

Subsystem: Pyrimidine catabolism